A KEGG organism pathway
Organism: Pseudomonas chlororaphis PA23 (Prokaryotes > Bacteria > other Gammaproteobacteria > Pseudomonas)
Derived from the reference map by orthology, which does not show that the pathway is active here.

Reaction sequence 1:
(1) UDP-glucose => UDP-glucuronate. UDP-glucose + H2O + 2 NAD+ <=> UDP-glucuronate + 2 NADH + 2 H+ (R00286, EC 1.1.1.22). Catalysed by UDPglucose 6-dehydrogenase: EY04_14255, EY04_14415.
(2) UDP-glucuronate <=> UDP-D-galacturonate (R01385, EC 5.1.3.6). Catalysed by UDP-glucuronate 4-epimerase: EY04_14250.

Further reactions:
* D-Glucuronolactone <=> D-Glucarate. D-Glucuronolactone + NAD+ + 2 H2O <=> D-Glucarate + NADH + H+ (R02957, EC 1.2.1.3). Catalysed by aldehyde dehydrogenase (NAD+): EY04_12280, EY04_15915.
* D-Glucarate <=> 5-Dehydro-4-deoxy-D-glucarate. D-Glucarate <=> 5-Dehydro-4-deoxy-D-glucarate + H2O (R02752, EC 4.2.1.40). Catalysed by glucarate dehydratase: gudD (EY04_20145).
* 5-Dehydro-4-deoxy-D-glucarate <=> 2,5-Dioxopentanoate. 5-Dehydro-4-deoxy-D-glucarate <=> 2,5-Dioxopentanoate + H2O + CO2 (R02279, EC 4.2.1.41). Catalysed by 5-dehydro-4-deoxyglucarate dehydratase: EY04_03835.
* 2,5-Dioxopentanoate <=> 2-Oxoglutarate. 2,5-Dioxopentanoate + NADP+ + H2O <=> 2-Oxoglutarate + NADPH + H+ (R00264, EC 1.2.1.26, 1.2.1.3). Catalysed by aldehyde dehydrogenase (NAD+): EY04_12280, EY04_15915; 2,5-dioxopentanoate dehydrogenase: EY04_06360, EY04_23665.
* D-Glucarate <=> 2-Dehydro-3-deoxy-D-glucarate. D-Glucarate <=> 2-Dehydro-3-deoxy-D-glucarate + H2O (R08056, EC 4.2.1.40). Catalysed by glucarate dehydratase: gudD.
* D-Galactaro-1,5-lactone <=> D-Galactaro-1,4-lactone (R10846, EC 5.4.1.4). Catalysed by D-galactarolactone isomerase: EY04_12420.
* L-Arabinonate <=> 2-Dehydro-3-deoxy-L-arabinonate. L-Arabinonate <=> 2-Dehydro-3-deoxy-L-arabinonate + H2O (R02522, EC 4.2.1.25). Catalysed by L-arabonate dehydrase: EY04_23680.
* D-Galactarate <=> 5-Dehydro-4-deoxy-D-glucarate. D-Galactarate <=> 5-Dehydro-4-deoxy-D-glucarate + H2O (R05608, EC 4.2.1.42). Catalysed by galactarate dehydratase: garD (EY04_03850).

This pathway is Ascorbate and aldarate metabolism - Pseudomonas chlororaphis PA23.
KEGG pathway pch00053
Class: Metabolism > Carbohydrate metabolism

Modules complete in this genome:
* UDP-GlcA/GalA biosynthesis, UDP-Glc => UDP-GlcA => UDP-GalA (M00999)
